L-dopa and L-dopachrome biosynthesis

Organism: Phaseolus vulgaris
Source: CommonbeanCyc enzyme list, placed on PMN pathways by enzyme name (computationally predicted pathway/genome database)

Identifier: PWY-6481
Synonyms: melanin biosynthesis (proximal phase)
Pathway class: Other Biosynthesis
Evidence in the reference record: computational

Reactions in order:
1. L-tyrosine + dioxygen => dopaquinone + H2O (EC 1.14.18.1; MONOPHENOL-MONOOXYGENASE-RXN)
   enzyme: tyrosinase, encoded by Phvul.002G225600
2. dopaquinone => H+ + leucodopachrome (RXN-8483; spontaneous)
3. leucodopachrome + dopaquinone => L-dopachrome + L-dopa (RXN-11369; spontaneous)

Genes (1): Phvul.002G225600
